MapMan bin: Amino acid metabolism > degradation > cysteine
Species: Prasinoderma coloniale
Database: MapMan bin assignment (PLAZA 5.0)
Identifier: 4.2.6
Parent bin: Amino acid metabolism > degradation
Child terms with annotated genes: Amino acid metabolism > degradation > cysteine > mercaptopyruvate sulfurtransferase (1); Amino acid metabolism > degradation > cysteine > sulfur dioxygenase (1); Amino acid metabolism > degradation > cysteine > cysteine desulfhydrase (1)

Amino acid metabolism > degradation > cysteine > mercaptopyruvate sulfurtransferase (1):
PRCOL_00006295

Amino acid metabolism > degradation > cysteine > sulfur dioxygenase (1):
- PRCOL_00005441

Amino acid metabolism > degradation > cysteine > cysteine desulfhydrase (1):
- PRCOL_00005922
